Poly(ribitol phosphate) teichoic acid biosynthesis in Streptococcus chosunensis

Class: Cell wall biogenesis. Proteins placed by automatic annotation (unreviewed entries).

Member: D-ribitol-5-phosphate cytidylyltransferase (EC 2.7.7.40). Genes: tarI (D7D54_02890, A0A3B0BMT6)
  D-ribitol 5-phosphate + CTP + H(+) = CDP-L-ribitol + diphosphate [RHEA:12456]
Member: ribitol-5-phosphate 2-dehydrogenase (NADP(+)) (EC 1.1.1.405). Genes: tarJ (D7D54_02885, A0A3B0BP07)
  D-ribitol 5-phosphate + NADP(+) = D-ribulose 5-phosphate + NADPH + H(+) [RHEA:19921]
